Selenocysteinyl-tRNA(Sec) biosynthesis in Christensenella minuta

Class: Aminoacyl-tRNA biosynthesis. Proteins placed by automatic annotation (unreviewed entries).

Sub-pathway: L-seryl-tRNA(Sec) from L-serine and tRNA(Sec)
Step 1 of 1: serine--tRNA ligase (EC 6.1.1.11). Genes: serS (HMPREF3293_01506, A0A136Q4J9)
  tRNA(Ser) + L-serine + ATP = L-seryl-tRNA(Ser) + AMP + diphosphate + H(+) [RHEA:12292]
  tRNA(Sec) + L-serine + ATP = L-seryl-tRNA(Sec) + AMP + diphosphate + H(+) [RHEA:42580]
